Menaquinone biosynthesis in Pseudoxanthomonas composti

Class: Quinol/quinone metabolism. Proteins placed by automatic annotation (unreviewed entries).

Sub-pathway: menaquinol from 1,4-dihydroxy-2-naphthoate
Step 2 of 2: demethylmenaquinone methyltransferase (EC 2.1.1.163); 2-methoxy-6-polyprenyl-1,4-benzoquinol methylase (EC 2.1.1.201). Genes: ubiE (EPA99_18470, A0A4Q1JQQ2)
  a 2-demethylmenaquinol + S-adenosyl-L-methionine = a menaquinol + S-adenosyl-L-homocysteine + H(+) [RHEA:42640]
  a 2-methoxy-6-(all-trans-polyprenyl)benzene-1,4-diol + S-adenosyl-L-methionine = a 5-methoxy-2-methyl-3-(all-trans-polyprenyl)benzene-1,4-diol + S-adenosyl-L-homocysteine + H(+) [RHEA:28286]
